A KEGG organism pathway
Organism: Bacteroides xylanisolvens (Prokaryotes > Bacteria > Bacteroidota > Bacteroides)
Projected from a reference pathway through KEGG orthologs, so not all of it need apply to this organism.

Reaction sequence 1 (genes listed for only part of it):
Step 1: L-Aspartate => 4-Phospho-L-aspartate. ATP + L-Aspartate <=> ADP + 4-Phospho-L-aspartate (R00480, EC 2.7.2.4). Catalysed by aspartate kinase: BXY_17410, BXY_43490; bifunctional aspartokinase / homoserine dehydrogenase 1: BXY_09910.
Step 2: 4-Phospho-L-aspartate => L-Aspartate 4-semialdehyde. L-Aspartate 4-semialdehyde + Orthophosphate + NADP+ <=> 4-Phospho-L-aspartate + NADPH + H+ (R02291, EC 1.2.1.11). Catalysed by aspartate-semialdehyde dehydrogenase: BXY_29550.
Step 3: L-Aspartate 4-semialdehyde => (2S,4S)-4-Hydroxy-2,3,4,5-tetrahydrodipicolinate. L-Aspartate 4-semialdehyde + Pyruvate <=> (2S,4S)-4-Hydroxy-2,3,4,5-tetrahydrodipicolinate + H2O (R10147, EC 4.3.3.7). Catalysed by 4-hydroxy-tetrahydrodipicolinate synthase: BXY_04730.
Step 4: (2S,4S)-4-Hydroxy-2,3,4,5-tetrahydrodipicolinate => 2,3,4,5-Tetrahydrodipicolinate. 2,3,4,5-Tetrahydrodipicolinate + NAD+ + H2O <=> (2S,4S)-4-Hydroxy-2,3,4,5-tetrahydrodipicolinate + NADH + H+ (R04198, EC 1.17.1.8). Catalysed by 4-hydroxy-tetrahydrodipicolinate reductase: BXY_25810. Alternatively: 2,3,4,5-Tetrahydrodipicolinate + NADP+ + H2O <=> (2S,4S)-4-Hydroxy-2,3,4,5-tetrahydrodipicolinate + NADPH + H+ (R04199, EC 1.17.1.8). Catalysed by 4-hydroxy-tetrahydrodipicolinate reductase: BXY_25810.
Step 5: 2,3,4,5-Tetrahydrodipicolinate <=> LL-2,6-Diaminoheptanedioate. LL-2,6-Diaminoheptanedioate + 2-Oxoglutarate <=> 2,3,4,5-Tetrahydrodipicolinate + L-Glutamate + H2O (R07613, EC 2.6.1.83). Catalysed by LL-diaminopimelate aminotransferase: BXY_01110, BXY_30460.
Step 6: LL-2,6-Diaminoheptanedioate <=> meso-2,6-Diaminoheptanedioate (R02735, EC 5.1.1.7). Catalysed by diaminopimelate epimerase: BXY_01120.
Step 7: meso-2,6-Diaminoheptanedioate => L-Lysine. Reaction R00451. No gene is listed for this step.

Further reactions:
2-Oxoadipate <=> L-2-Aminoadipate. L-2-Aminoadipate + 2-Oxoglutarate <=> 2-Oxoadipate + L-Glutamate (R01939, EC 2.6.1.39). Catalysed by 2-aminoadipate transaminase: BXY_10070.
N-Succinyl-2-L-amino-6-oxoheptanedioate <=> N-Succinyl-LL-2,6-diaminoheptanedioate. N-Succinyl-LL-2,6-diaminoheptanedioate + 2-Oxoglutarate <=> N-Succinyl-2-L-amino-6-oxoheptanedioate + L-Glutamate (R04475, EC 2.6.1.17). Catalysed by acetylornithine/N-succinyldiaminopimelate aminotransferase: BXY_48090.
meso-2,6-Diaminoheptanedioate => UDP-N-acetylmuramoyl-L-alanyl-gamma-D-glutamyl-meso-2,6-diaminopimelate. ATP + UDP-N-acetylmuramoyl-L-alanyl-D-glutamate + meso-2,6-Diaminoheptanedioate <=> ADP + Orthophosphate + UDP-N-acetylmuramoyl-L-alanyl-gamma-D-glutamyl-meso-2,6-diaminopimelate (R02788, EC 6.3.2.13). Catalysed by UDP-N-acetylmuramoyl-L-alanyl-D-glutamate--2,6-diaminopimelate ligase: BXY_27720.
UDP-N-acetylmuramoyl-L-alanyl-gamma-D-glutamyl-meso-2,6-diaminopimelate => UDP-N-acetylmuramoyl-L-alanyl-D-glutamyl-6-carboxy-L-lysyl-D-alanyl-D-alanine. ATP + UDP-N-acetylmuramoyl-L-alanyl-gamma-D-glutamyl-meso-2,6-diaminopimelate + D-Alanyl-D-alanine <=> ADP + Orthophosphate + UDP-N-acetylmuramoyl-L-alanyl-D-glutamyl-6-carboxy-L-lysyl-D-alanyl-D-alanine (R04617, EC 6.3.2.10). Catalysed by Alr-MurF fusion protein: BXY_31840; UDP-N-acetylmuramoyl-tripeptide--D-alanyl-D-alanine ligase: BXY_29620.
L-Homoserine <=> L-Aspartate 4-semialdehyde. L-Homoserine + NAD+ <=> L-Aspartate 4-semialdehyde + NADH + H+ (R01773, EC 1.1.1.3). Catalysed by bifunctional aspartokinase / homoserine dehydrogenase 1: BXY_09910.
L-Homoserine <=> L-Aspartate 4-semialdehyde. L-Homoserine + NADP+ <=> L-Aspartate 4-semialdehyde + NADPH + H+ (R01775, EC 1.1.1.3). Catalysed by bifunctional aspartokinase / homoserine dehydrogenase 1: BXY_09910.

The pathway described above: Lysine biosynthesis - Bacteroides xylanisolvens
KEGG pathway bxy00300
Class: Metabolism > Amino acid metabolism
